EMBL GEMs Kangiella geojedonensis YCS 5: Tyrosine, Tryptophan, and Phenylalanine Metabolism
Organism: Kangiella geojedonensis YCS 5
18 reactions and 21 genes.
The model file names no subsystems; reactions are grouped by the subsystem or pathway that their identifiers have in BiGG, VMH, KEGG or MetaCyc, so a group may be only a fragment of its pathway.

- D-Erythrose 4-phosphate + H2O + Phosphoenolpyruvate => 2-Dehydro-3-deoxy-D-arabino-heptonate 7-phosphate + Phosphate in the cytosol. 3-deoxy-D-arabino-heptulosonate 7-phosphate synthetase (EC 2.5.1.54), encoded by WP_046560631.1 or WP_046561244.1 or WP_046561370.1 or WP_046562339.1.
- 2-Dehydro-3-deoxy-D-arabino-heptonate 7-phosphate => 3-Dehydroquinate + Phosphate in the cytosol. 3-dehydroquinate synthase (EC 4.2.3.4), encoded by WP_046560541.1.
- 3-Dehydroquinate => 3-Dehydroshikimate + H2O in the cytosol. 3-dehydroquinate dehydratase, irreversible (EC 4.2.1.10), encoded by WP_046562475.1.
- 3-Dehydroshikimate + H+ + NADPH <=> NADP+ + Shikimate in the cytosol. Shikimate dehydrogenase (EC 1.1.1.282), encoded by WP_046560298.1.
- ATP + Shikimate => ADP + H+ + Shikimate 5-phosphate in the cytosol. Shikimate kinase (EC 2.7.1.71), encoded by WP_046560540.1.
- Phosphoenolpyruvate + Shikimate 5-phosphate <=> 5-O-(1-Carboxyvinyl)-3-phosphoshikimate + Phosphate in the cytosol. 3-phosphoshikimate 1-carboxyvinyltransferase (EC 2.5.1.19), encoded by WP_046562355.1.
- 5-O-(1-Carboxyvinyl)-3-phosphoshikimate => Chorismate + Phosphate in the cytosol. Chorismate synthase (EC 4.2.3.5), encoded by WP_046561363.1.
- Chorismate + L-Glutamine => Anthranilate + L-Glutamate + H+ + Pyruvate in the cytosol. Anthranilate synthase (EC 4.1.3.27), encoded by WP_046561368.1 or (WP_046561367.1 and WP_046561369.1).
- Anthranilate + 5-Phospho-alpha-D-ribose 1-diphosphate => Diphosphate + N-(5-Phospho-D-ribosyl)anthranilate in the cytosol. Anthranilate phosphoribosyltransferase (EC 2.4.2.18), encoded by WP_046561367.1 or WP_046561368.1.
- N-(5-Phospho-D-ribosyl)anthranilate => 1-(2-Carboxyphenylamino)-1-deoxy-D-ribulose 5-phosphate in the cytosol. Phosphoribosylanthranilate isomerase (irreversible) (EC 5.3.1.24), encoded by WP_046561366.1.
- 1-(2-Carboxyphenylamino)-1-deoxy-D-ribulose 5-phosphate + H+ => C'-(3-Indolyl)-glycerol 3-phosphate + CO2 + H2O in the cytosol. Indole-3-glycerol-phosphate synthase (EC 4.1.1.48), encoded by WP_046561366.1.
- C'-(3-Indolyl)-glycerol 3-phosphate + L-Serine => Glyceraldehyde 3-phosphate + H2O + L-Tryptophan in the cytosol. Tryptophan synthase (indoleglycerol phosphate) (EC 4.2.1.20), encoded by WP_046561365.1 and WP_046562356.1.
- C'-(3-Indolyl)-glycerol 3-phosphate => Glyceraldehyde 3-phosphate + Indole in the cytosol. Tryptophan synthase (indoleglycerol phosphate) (EC 4.2.1.20), encoded by WP_046561365.1 and WP_046562356.1.
- Indole + L-Serine => H2O + L-Tryptophan in the cytosol. Tryptophan synthase (indole) (EC 4.2.1.20), encoded by WP_046561365.1 and WP_046562356.1.
- 2-Oxoglutarate + L-Phenylalanine <=> L-Glutamate + Phenylpyruvate in the cytosol. Phenylalanine transaminase (EC 2.6.1.9), encoded by WP_046560436.1 or WP_046561444.1 or WP_046561457.1 or WP_046562376.1.
- 2-Oxoglutarate + L-Tyrosine <=> 3-(4-Hydroxyphenyl)pyruvate + L-Glutamate in the cytosol. Tyrosine transaminase (EC 2.6.1.1, 2.6.1.5, 2.6.1.57), encoded by WP_046561444.1 or WP_046561457.1 or WP_046562376.1.
- Chorismate => Prephenate in the cytosol. Chorismate mutase (EC 5.4.99.5), encoded by WP_046561244.1 or WP_046561249.1 or WP_046561370.1.
- H+ + Prephenate => CO2 + H2O + Phenylpyruvate in the cytosol. Prephenate dehydratase (EC 4.2.1.91), encoded by WP_046561244.1 or WP_046561249.1.

Genes: WP_046561367.1, WP_046561368.1, WP_046561369.1, WP_046561244.1, WP_046561249.1, WP_046561370.1, WP_046561363.1, WP_046560631.1, WP_046562339.1, WP_046560541.1, WP_046562475.1, WP_046561366.1, WP_046560436.1, WP_046561444.1, WP_046561457.1, WP_046562376.1, WP_046562355.1, WP_046560298.1, WP_046560540.1, WP_046561365.1, WP_046562356.1